MapMan bin: Coenzyme metabolism > coenzyme A biosynthesis > phosphopantothenoylcysteine decarboxylase
Species: Acer truncatum
Database: MapMan bin assignment (PLAZA 5.0)
Identifier: 7.4.4
Parent bin: Coenzyme metabolism > coenzyme A biosynthesis

Genes assigned to this bin (1):
- Atru.chr9.1000
